DNA replication - Anaplasma ovis
KEGG pathway aoh03030
Organism: Anaplasma ovis (Prokaryotes > Bacteria > Alphaproteobacteria > Anaplasma)
Genes are placed on KEGG's reference pathway by orthology. The organism may not use every step.
Class: Genetic Information Processing > Replication and repair

Genes
  AOV_02235: DNA polymerase III subunit epsilon [K02342; EC 2.7.7.7]
  dnaE (AOV_00880): DNA polymerase III subunit alpha [K02337; EC 2.7.7.7]
  dnaZ (AOV_04760): DNA polymerase III, subunit gamma and tau [K02343; EC 2.7.7.7]
  AOV_01465: hypothetical protein [K02341; EC 2.7.7.7]
  AOV_05130: DNA polymerase III subunit delta [K02340; EC 2.7.7.7]
  AOV_03735: DNA polymerase III subunit beta [K02338; EC 2.7.7.7]
  AOV_03120: replicative DNA helicase [K02314; EC 5.6.2.3]
  dnaG (AOV_01650): DNA primase [K02316; EC 2.7.7.101]
  AOV_01415: single-stranded DNA-binding protein [K03111]
  rnhA (AOV_00285): ribonuclease HI [K03469; EC 3.1.26.4]
  rnhB (AOV_00800): ribonuclease HII [K03470; EC 3.1.26.4]
  ligA (AOV_00380): DNA ligase (NAD(+)) LigA [K01972; EC 6.5.1.2]
